1,4-dihydroxy-2-naphthoate biosynthesis in Tomitella fengzijianii

Class: Quinol/quinone metabolism. Proteins placed by automatic annotation (unreviewed entries).

Sub-pathway: 1,4-dihydroxy-2-naphthoate from chorismate
Step 2 of 7: 2-succinyl-5-enolpyruvyl-6-hydroxy-3-cyclohexene-1-carboxylic-acid synthase (EC 2.2.1.9). Genes: menD (FO059_03250, A0A516X0C3)
  isochorismate + 2-oxoglutarate + H(+) = 5-enolpyruvoyl-6-hydroxy-2-succinyl-cyclohex-3-ene-1-carboxylate + CO2 [RHEA:25593]
Step 4 of 7: o-succinylbenzoate synthase (EC 4.2.1.113). Genes: menC (FO059_03235, A0A516X7G7)
  (1R,6R)-6-hydroxy-2-succinyl-cyclohexa-2,4-diene-1-carboxylate = 2-succinylbenzoate + H2O [RHEA:10196]
Step 6 of 7: 1,4-dihydroxy-2-naphthoyl-CoA synthase (EC 4.1.3.36). Genes: menB (FO059_03225, A0A516X0G7)
  2-succinylbenzoyl-CoA + H(+) = 1,4-dihydroxy-2-naphthoyl-CoA + H2O [RHEA:26562]
